L-kynurenine degradation in Terracoccus luteus

Class: Amino-acid degradation. Proteins placed by automatic annotation (unreviewed entries).

Sub-pathway: L-alanine and anthranilate from L-kynurenine
Step 1 of 1: kynureninase (EC 3.7.1.3). Genes: kynU (DFJ68_1357, A0A495XYI2)
  3-hydroxy-L-kynurenine + H2O = 3-hydroxyanthranilate + L-alanine + H(+) [RHEA:25143]
  L-kynurenine + H2O = anthranilate + L-alanine + H(+) [RHEA:16813]
